EMBL GEMs Lactobacillus hordei DSM 19519: Valine, leucine, and isoleucine metabolism
Organism: Lactobacillus hordei DSM 19519
13 reactions and 7 genes.
The model file names no subsystems; reactions are grouped by the subsystem or pathway that their identifiers have in BiGG, VMH, KEGG or MetaCyc, so a group may be only a fragment of its pathway.

1. Acetolactate synthase (ACLS), EC 2.2.1.6
   H+ + 2 Pyruvate → (S)-2-Acetolactate + CO2  (cytosol)
   Genes: alsS

2. Isoleucine transaminase (ILETA), EC 2.6.1.42
   2-Oxoglutarate + L-Isoleucine ⇌ (S)-3-Methyl-2-oxopentanoate + L-Glutamate  (cytosol)
   Genes: G6O70_RS02870

3. Leucine transaminase (LEUTA), EC 2.6.1.67
   2-Oxoglutarate + L-Leucine ⇌ 4-Methyl-2-oxopentanoate + L-Glutamate  (cytosol)
   Genes: G6O70_RS02870

4. Valine transaminase (VALTA), EC 2.6.1.6
   2-Oxoglutarate + L-Valine ⇌ 3-Methyl-2-oxobutanoate + L-Glutamate  (cytosol)
   Genes: G6O70_RS02870

5. 2-isopropylmalate synthase (IPPS), EC 2.3.3.13
   3-Methyl-2-oxobutanoate + Acetyl-CoA + H2O → 3-Carboxy-3-hydroxy-4-methylpentanoate + CoA + H+  (cytosol)
   Genes: G6O70_RS05895

6. 2-isopropylmalate hydratase (IPPMIb), EC 4.2.1.33
   2-Isopropylmaleate + H2O ⇌ 3-Carboxy-3-hydroxy-4-methylpentanoate  (cytosol)
   Genes: leuD and leuC

7. Valine dehydrogenase (VALDHr), EC 1.4.1.23, 1.4.1.9
   H2O + NAD+ + L-Valine ⇌ 3-Methyl-2-oxobutanoate + H+ + NADH + Ammonium  (cytosol)

8. 3-isopropylmalate dehydrogenase (IPMD), EC 1.1.1.85
   3-Carboxy-2-hydroxy-4-methylpentanoate + NAD+ → 3-Carboxy-4-methyl-2-oxopentanoate + H+ + NADH  (cytosol)
   Genes: leuB

9. 2-Oxo-4-methyl-3-carboxypentanoate decarboxylation (OMCDC), EC 1.1.1.85
   3-Carboxy-4-methyl-2-oxopentanoate + H+ → 4-Methyl-2-oxopentanoate + CO2  (cytosol)
   Genes: leuB (can also be spontaneous)

10. 3-isopropylmalate dehydratase (IPPMIa), EC 4.2.1.33
   3-Carboxy-2-hydroxy-4-methylpentanoate ⇌ 2-Isopropylmaleate + H2O  (cytosol)
   Genes: leuD and leuC

11. L-threonine deaminase (THRD_L), EC 4.3.1.19
   L-Threonine → 2-Oxobutanoate + Ammonium  (cytosol)
   Genes: G6O70_RS07605

12. 2-aceto-2-hydroxybutanoate synthase (ACHBS), EC 2.2.1.6
   2-Oxobutanoate + H+ + Pyruvate → (S)-2-Aceto-2-hydroxybutanoate + CO2  (cytosol)
   Genes: alsS

13. Ketol-acid reductoisomerase (2-Acetolactate) (KARA2), EC 1.1.1.86
   (S)-2-Aceto-2-hydroxybutanoate + H+ + NADPH ⇌ (R)-2,3-Dihydroxy-3-methylpentanoate + NADP+  (cytosol)